Organism: Caldimonas brevitalea. Proteins placed by automatic annotation (unreviewed entries).

Sub-pathway: (S)-malate from isocitrate
Step 2 of 2: malate synthase (EC 2.3.3.9). Genes: AAW51_0225 (A0A0G3BHT4)
  glyoxylate + acetyl-CoA + H2O = (S)-malate + CoA + H(+) [RHEA:18181]

Pathway: glyoxylate cycle (carbohydrate metabolism) in Caldimonas brevitalea.
